Organism: Haloplanus aerogenes. Proteins placed by automatic annotation (unreviewed entries).

Sub-pathway: L-ornithine and urea from L-arginine
Step 1 of 1: arginase (EC 3.5.3.1). Genes: rocF (DU502_10810, A0A3G8QTQ5)
  L-arginine + H2O = urea + L-ornithine [RHEA:20569]

Pathway: urea cycle (nitrogen metabolism) in Haloplanus aerogenes.
